# Protein translocation > endoplasmic reticulum > co-translational insertion system > Sec61 subcomplex > subunit beta

Organism: Schrenkiella parvula
Source: MapMan bin assignment (PLAZA 5.0)

Genes assigned to this bin (3):
- Sp4g27130
- Sp5g02680
- Sp6g22050

Identifier: 23.3.1.3.2
Parent bin: Protein translocation > endoplasmic reticulum > co-translational insertion system > Sec61 subcomplex
